MapMan bin: Cellular respiration > oxidative phosphorylation > NADH dehydrogenase complex > non-core modules > beta subcomplex > component NDUFB1
Species: Lactuca sativa
Database: MapMan bin assignment (PLAZA 5.0)
Identifier: 2.4.1.4.2.1
Parent bin: Cellular respiration > oxidative phosphorylation > NADH dehydrogenase complex > non-core modules > beta subcomplex

Genes assigned to this bin (1):
- Lsat_1_v5_gn_5_8041
